Staphylococcus chromogenes 17A

Carbohydrate-active enzymes of this genome, by CAZy family (locus or protein name [GenBank protein]).
Taxonomy ID: 46126
Lineage: cellular organisms; Bacteria; Bacillati; Bacillota; Bacilli; Caryophanales; Staphylococcaceae; Staphylococcus
Glycoside Hydrolases (GH) in 14 proteins; GlycosylTransferases (GT) in 25 proteins; Carbohydrate Esterases (CE) in 2 proteins; Carbohydrate-Binding Modules (CBM) in 4 proteins

GH1 (1): DWB97_03365 (LacG) [QDW91080.1]
GH5 (1): DWB97_11310 [QDW92515.1]
GH13 (1): DWB97_11085 [QDW92477.1]
GH32 (1): DWB97_04085 [QDW91206.1]
GH35 (1): DWB97_00580 [QDW90551.1]
GH46 (1): DWB97_11315 [QDW92516.1]
GH73 (5): DWB97_02935 [QDW90997.1]; DWB97_08385 [QDW91992.1]; DWB97_00670 [QDW90568.1]; DWB97_05105 [QDW91365.1]; DWB97_01695 [QDW90762.1]
GH170 (1): DWB97_02885 [QDW90988.1]
GHnc (1): DWB97_01995 [QDW90818.1]
GT2 (4): DWB97_08340 [QDW91983.1]; DWB97_01775 [QDW90777.1]; DWB97_09915 [QDW92276.1]; DWB97_01750 [QDW90772.1]
GT4 (12): DWB97_02620 [QDW90937.1]; DWB97_01770 (fragment) [QDW90776.1]; DWB97_08335 [QDW91982.1]; DWB97_06535 (BshA) [QDW91641.1]; DWB97_01765 (fragment) [QDW90775.1]; DWB97_01055 (GtfA) [QDW90640.1]; DWB97_02160 [QDW90850.1]; DWB97_09945 [QDW92282.1]; DWB97_08350 [QDW91985.1]; DWB97_08310 [QDW91977.1]; DWB97_01760 (fragment) [QDW90774.1]; DWB97_02145 [QDW90847.1]
GT8 (1): DWB97_01060 (GtfB) [QDW90641.1]
GT26 (1): DWB97_10225 [QDW92330.1]
GT28 (2): DWB97_06695 [QDW91672.1]; DWB97_08805 [QDW92069.1]
GT51 (3): DWB97_04465 [QDW91281.1]; DWB97_05305 [QDW92635.1]; DWB97_06575 [QDW91649.1]
GT119 (2): DWB97_08030 [QDW91924.1]; DWB97_03885 [QDW91171.1]
CE9 (2): DWB97_00605 (NagA) [QDW90556.1]; DWB97_04725 (NagA) [QDW91302.1]
CBM50 (1): DWB97_06435 [QDW91622.1]
CBM50+CBM50 (1): DWB97_10110 [QDW92309.1]
CBM50+CBM50+CBM50 (1): DWB97_11220 [QDW92500.1]
CBM50+GHnc (1): DWB97_03825 [QDW91160.1]